A KEGG organism pathway
Organism: Lineus longissimus (bootlace worm) (Eukaryotes > Animals > other Protostomes > Ribbon worms)
Projected from a reference pathway through KEGG orthologs, so not all of it need apply to this organism.

## Reaction sequence 1 (genes listed for only part of it)
Step 1: Ammonia => L-Glutamine. ATP + L-Glutamate + Ammonia <=> ADP + Orthophosphate + L-Glutamine (R00253, EC 6.3.1.2). Catalysed by glutamine synthetase: 135501141.
Step 2: L-Glutamine => Carbamoyl phosphate. 2 ATP + L-Glutamine + HCO3- + H2O <=> 2 ADP + Orthophosphate + L-Glutamate + Carbamoyl phosphate (R00575, EC 6.3.5.5). Catalysed by carbamoyl-phosphate synthase / aspartate carbamoyltransferase / dihydroorotase: 135487049.
Step 3: Carbamoyl phosphate => L-Citrulline. Reaction R01398. No gene is listed for this step.
Step 4: L-Citrulline => N-(L-Arginino)succinate. ATP + L-Citrulline + L-Aspartate <=> AMP + Diphosphate + N-(L-Arginino)succinate (R01954, EC 6.3.4.5). Catalysed by argininosuccinate synthase: 135501201.
Step 5: N-(L-Arginino)succinate => L-Arginine. N-(L-Arginino)succinate <=> Fumarate + L-Arginine (R01086, EC 4.3.2.1). Catalysed by argininosuccinate lyase: 135500615.
Step 6: L-Arginine => CO2 + Ammonia. Reaction R13308. No gene is listed for this step.

## Further reactions
N-Acetylornithine => L-Ornithine. N-Acetylornithine + H2O <=> Acetate + L-Ornithine (R00669, EC 3.5.1.14). Catalysed by aminoacylase: 135491406.
L-Arginine => L-Ornithine + Urea. L-Arginine + H2O <=> L-Ornithine + Urea (R00551, EC 3.5.3.1). Catalysed by arginase: 135484089.
L-Glutamate <=> Ammonia. L-Glutamate + NAD+ + H2O <=> 2-Oxoglutarate + Ammonia + NADH + H+ (R00243, EC 1.4.1.3). Catalysed by glutamate dehydrogenase (NAD(P)+): 135485633.
L-Glutamate <=> Ammonia. L-Glutamate + NADP+ + H2O <=> 2-Oxoglutarate + Ammonia + NADPH + H+ (R00248, EC 1.4.1.3). Catalysed by glutamate dehydrogenase (NAD(P)+): 135485633.
L-Arginine <=> L-Citrulline. 2 L-Arginine + 4 Oxygen + 3 NADPH + 3 H+ <=> 2 Nitric oxide + 2 L-Citrulline + 3 NADP+ + 4 H2O (R00557, EC 1.14.13.39). Catalysed by nitric-oxide synthase, brain: 135482991.
L-Glutamine => Ammonia. L-Glutamine + H2O <=> L-Glutamate + Ammonia (R00256, EC 3.5.1.2, 6.3.5.5). Catalysed by glutaminase: 135503025; carbamoyl-phosphate synthase / aspartate carbamoyltransferase / dihydroorotase: 135487049.
Urea <=> Urea-1-carboxylate. ATP + Urea + HCO3- <=> ADP + Orthophosphate + Urea-1-carboxylate (R00774, EC 6.3.4.6). Catalysed by urea/guanidine carboxylase: 135491275.
2-Oxoglutarate => L-Glutamate. L-Alanine + 2-Oxoglutarate <=> Pyruvate + L-Glutamate (R00258, EC 2.6.1.2). Catalysed by alanine transaminase: 135495802.
2-Oxoglutarate => L-Glutamate. L-Aspartate + 2-Oxoglutarate <=> Oxaloacetate + L-Glutamate (R00355, EC 2.6.1.1). Catalysed by aspartate aminotransferase, cytoplasmic: 135489223, 135497942; aspartate aminotransferase, mitochondrial: 135495655.

Name of this pathway: Arginine biosynthesis - Lineus longissimus (bootlace worm)
KEGG pathway llon00220
Class: Metabolism > Amino acid metabolism
